Organism: Populus trichocarpa
Source: PlantGSEA

Genes (2):
- Potri.013G090500
- Potri.019G059200

Gene set: KEGG_SCY1-LIKE
SCY1-like
